Organism: Rattus norvegicus (translated from human by orthology)

Regulation collected from pathway and interaction resources:
- Signalling regulators without a cited paper, each activates [this gene product]: Ddx41, ENSRNOG00000069878, LOC102556096 [KEGG]; Prkn [KEGG-MEDICUS]
- A6HC66 regulates transcription of [this gene product] [HTRIdb; PMID 19828020]

Target: Cisd2
Identifier: D4AAE9